Organism: Hordeum vulgare
Source: MapMan bin assignment (PLAZA 5.0)

Genes assigned to this bin (1):
- Horvu_MOREX_2H01G110600

MapMan bin: Protein translocation > nucleus > nucleocytoplasmic transport > nuclear pore complex (NPC) > cytoplasmic filaments > nucleoporin (NUP214)
Identifier: 23.5.1.1.7.1
Parent bin: Protein translocation > nucleus > nucleocytoplasmic transport > nuclear pore complex (NPC) > cytoplasmic filaments
